Iron-sulfur cluster biosynthesis in Ramlibacter henchirensis

Class: Cofactor biosynthesis. Proteins placed by automatic annotation (unreviewed entries).

Member: cysteine desulfurase (EC 2.8.1.7). Genes: iscS (EZ313_19575, A0A4Z0BRL3)
  (sulfur carrier)-H + L-cysteine = (sulfur carrier)-SH + L-alanine [RHEA:43892]
